S-adenosyl-L-methionine biosynthesis in Stappia sediminis

Class: Amino-acid biosynthesis. Proteins placed by automatic annotation (unreviewed entries).

Sub-pathway: S-adenosyl-L-methionine from L-methionine
Step 1 of 1: methionine adenosyltransferase (EC 2.5.1.6). Genes: metK (GR183_18020, A0A7X3LXB0), metK (GR183_00220, A0A7X3S5K3)
  L-methionine + ATP + H2O = S-adenosyl-L-methionine + phosphate + diphosphate [RHEA:21080]
